glycolysis IV (plant cytosol) in Hypericibacter adhaerens
Subsystem of Hypericibacter-adhaerens (paromita98/RECONSTRUCTION-OF-GENOME-SCALE-METABOLIC-MODEL), a genome-scale metabolic model of Hypericibacter adhaerens. It holds 37 reactions and 11 genes.

- 2-Phospho-D-glycerate <-> H2O + Phosphoenolpyruvate in the cytosol. 2-phospho-D-glycerate hydro-lyase (phosphoenolpyruvate-forming) (EC 4.2.1.11), encoded by NZ_CP042582_1_2537377_2536100 or NZ_CP042582_1_3350804_3352039. KEGG R00658; MetaNetX MNXR97932.
- H+ + ADP + Phosphoenolpyruvate -> Pyruvate + ATP in the cytosol. ATP:pyruvate 2-O-phosphotransferase (EC 2.7.1.40), encoded by NZ_CP042582_1_4466086_4467474. KEGG R00200; MetaNetX MNXR103371.
- H+ + Phosphoenolpyruvate + GDP -> Pyruvate + GTP in the cytosol. GTP:pyruvate 2-O-phosphotransferase (EC 2.7.1.40), encoded by NZ_CP042582_1_4466086_4467474. KEGG R00430; MetaNetX MNXR100460.
- H+ + Phosphoenolpyruvate + CDP -> Pyruvate + CTP in the cytosol. CTP:pyruvate 2-O-phosphotransferase (EC 2.7.1.40), encoded by NZ_CP042582_1_4466086_4467474. KEGG R00572; MetaNetX MNXR103373.
- CTP + D-fructose-6-phosphate -> H+ + CDP + D-fructose-1,6-bisphosphate in the cytosol. CTP:D-fructose-6-phosphate 1-phosphotransferase (EC 2.7.1.11), encoded by NZ_CP042582_1_4424311_4423241. KEGG R00767; MetaNetX MNXR106674.
- D-fructose-1,6-bisphosphate <-> Glycerone-phosphate + Glyceraldehyde3-phosphate in the cytosol. D-fructose-1,6-bisphosphate D-glyceraldehyde-3-phosphate-lyase (glycerone-phosphate-forming) (EC 4.1.2.13, 4.1.2.7), no gene assigned. KEGG R01068; MetaNetX MNXR99459.
- Glyceraldehyde3-phosphate <-> Glycerone-phosphate in the cytosol. D-glyceraldehyde-3-phosphate aldose-ketose-isomerase (EC 5.3.1.1), encoded by NZ_CP042582_1_2544143_2543394. KEGG R01015; MetaNetX MNXR104918.
- Sedoheptulose 1,7-bisphosphate <-> Glycerone-phosphate + D-Erythrose4-phosphate in the cytosol. Sedoheptulose 1,7-bisphosphate D-glyceraldehyde-3-phosphate-lyase (EC 4.1.2.13, 4.1.2.7), no gene assigned. KEGG R01829; MetaNetX MNXR99461.
- D-fructose-1-phosphate <-> Glycerone-phosphate + D-Glyceraldehyde in the cytosol. D-Fructose 1-phosphate D-glyceraldehyde-3-phosphate-lyase (EC 4.1.2.13, 4.1.2.7), no gene assigned. KEGG R02568; MetaNetX MNXR99460.
- 1,6-di-O-phosphonato-beta-D-fructofuranose <-> Glycerone-phosphate + Glyceraldehyde3-phosphate in the cytosol. beta-D-fructose-1,6-bisphosphate D-glyceraldehyde-3-phosphate-lyase (glycerone-phosphate-forming) (EC 4.1.2.13, 4.1.2.7), no gene assigned.
- H2O + NADP + Glyceraldehyde3-phosphate -> 2 H+ + 3-Phosphoglycerate + NADPH in the cytosol. D-glyceraldehyde 3-phosphate:NADP+ oxidoreductase (EC 1.2.1.9), encoded by NZ_CP042582_1_1793928_1795355 or NZ_CP042582_1_2965602_2967047 or NZ_CP042582_1_4076537_4075089. KEGG R01058; MetaNetX MNXR106811.
- 3-Phosphoglycerate + ATP <-> ADP + 1,3-Bisphospho-D-glycerate in the cytosol. ATP:3-phospho-D-glycerate 1-phosphotransferase (EC 2.7.2.3), encoded by NZ_CP042582_1_5305672_5304482. KEGG R01512; MetaNetX MNXR102538.
- Phosphate + NAD + Glyceraldehyde3-phosphate <-> H+ + NADH + 1,3-Bisphospho-D-glycerate in the cytosol. D-Glyceraldehyde-3-phosphate:NAD+ oxidoreductase(phosphorylating) (EC 1.2.1.12), encoded by NZ_CP042582_1_4393162_4394172. KEGG R01061; MetaNetX MNXR100040.
- 2-Phospho-D-glycerate <-> 3-Phosphoglycerate in the cytosol. 2-Phospho-D-glycerate 2,3-phosphomutase (EC 5.4.2.12), encoded by NZ_CP042582_1_5194472_5195986. KEGG R01518; MetaNetX MNXR102547.
- CTP + Sedoheptulose7-phosphate -> H+ + CDP + Sedoheptulose 1,7-bisphosphate in the cytosol. CTP:Sedoheptulose 7-phosphate 1-phosphotransferase (EC 2.7.1.11), encoded by NZ_CP042582_1_4424311_4423241.
- CTP + D-Tagatose 6-phosphate -> H+ + CDP + D-Tagatose 1,6-biphosphate in the cytosol. CTP:D-Tagatose 6-phosphate 1-phosphotransferase (EC 2.7.1.11), encoded by NZ_CP042582_1_4424311_4423241. KEGG R03237; MetaNetX MNXR108039.
- CTP + 6-O-phosphonato-beta-D-fructofuranose -> H+ + CDP + 1,6-di-O-phosphonato-beta-D-fructofuranose in the cytosol. CTP:D-fructose-6-phosphate 1-phosphotransferase (EC 2.7.1.11), encoded by NZ_CP042582_1_4424311_4423241.
- H+ + UDP + Phosphoenolpyruvate -> Pyruvate + UTP in the cytosol. UTP:pyruvate 2-O-phosphotransferase (EC 2.7.1.40), encoded by NZ_CP042582_1_4466086_4467474. KEGG R00659; MetaNetX MNXR103372.
- UTP + D-fructose-6-phosphate -> H+ + UDP + D-fructose-1,6-bisphosphate in the cytosol. UTP:D-fructose-6-phosphate 1-phosphotransferase (EC 2.7.1.11), encoded by NZ_CP042582_1_4424311_4423241. KEGG R00769; MetaNetX MNXR106676.
- UTP + Sedoheptulose7-phosphate -> H+ + UDP + Sedoheptulose 1,7-bisphosphate in the cytosol. UTP:Sedoheptulose 7-phosphate 1-phosphotransferase (EC 2.7.1.11), encoded by NZ_CP042582_1_4424311_4423241.
- UTP + D-Tagatose 6-phosphate -> H+ + UDP + D-Tagatose 1,6-biphosphate in the cytosol. UTP:D-Tagatose 6-phosphate 1-phosphotransferase (EC 2.7.1.11), encoded by NZ_CP042582_1_4424311_4423241. KEGG R03238; MetaNetX MNXR108040.
- UTP + 6-O-phosphonato-beta-D-fructofuranose -> H+ + UDP + 1,6-di-O-phosphonato-beta-D-fructofuranose in the cytosol. UTP:D-fructose-6-phosphate 1-phosphotransferase (EC 2.7.1.11), encoded by NZ_CP042582_1_4424311_4423241.
- H+ + Phosphoenolpyruvate + IDP -> Pyruvate + ITP in the cytosol. ITP:pyruvate 2-O-phosphotransferase (EC 2.7.1.40), encoded by NZ_CP042582_1_4466086_4467474. KEGG R00724; MetaNetX MNXR103374.
- ITP + D-fructose-6-phosphate -> H+ + IDP + D-fructose-1,6-bisphosphate in the cytosol. ITP:D-fructose-6-phosphate 1-phosphotransferase (EC 2.7.1.11), encoded by NZ_CP042582_1_4424311_4423241. KEGG R00770; MetaNetX MNXR106677.
- ITP + Sedoheptulose7-phosphate -> H+ + IDP + Sedoheptulose 1,7-bisphosphate in the cytosol. ITP:Sedoheptulose 7-phosphate 1-phosphotransferase (EC 2.7.1.11), encoded by NZ_CP042582_1_4424311_4423241.
- ITP + D-Tagatose 6-phosphate -> H+ + IDP + D-Tagatose 1,6-biphosphate in the cytosol. ITP:D-Tagatose 6-phosphate 1-phosphotransferase (EC 2.7.1.11), encoded by NZ_CP042582_1_4424311_4423241. KEGG R03239; MetaNetX MNXR108041.
- ITP + 6-O-phosphonato-beta-D-fructofuranose -> H+ + IDP + 1,6-di-O-phosphonato-beta-D-fructofuranose in the cytosol. ITP:D-fructose-6-phosphate 1-phosphotransferase (EC 2.7.1.11), encoded by NZ_CP042582_1_4424311_4423241.
- H+ + Phosphoenolpyruvate + dADP -> Pyruvate + dATP in the cytosol. dATP:pyruvate 2-O-phosphotransferase (EC 2.7.1.40), encoded by NZ_CP042582_1_4466086_4467474. KEGG R01138; MetaNetX MNXR97145.
- H+ + Phosphoenolpyruvate + dGDP -> Pyruvate + dGTP in the cytosol. dGTP:pyruvate 2-O-phosphotransferase (EC 2.7.1.40), encoded by NZ_CP042582_1_4466086_4467474. KEGG R01858; MetaNetX MNXR95613.
- H+ + Phosphoenolpyruvate + NDP -> Pyruvate + NTP in the cytosol. NTP:pyruvate O2-phosphotransferase (EC 2.7.1.40), encoded by NZ_CP042582_1_4466086_4467474. KEGG R02320; MetaNetX MNXR107441.
- ATP + D-fructose-6-phosphate -> H+ + ADP + D-fructose-1,6-bisphosphate in the cytosol. ATP:D-fructose-6-phosphate 1-phosphotransferase (EC 2.7.1.11), encoded by NZ_CP042582_1_4424311_4423241. KEGG R00756; MetaNetX MNXR106666.
- PPi + D-fructose-6-phosphate -> Phosphate + H+ + D-fructose-1,6-bisphosphate in the cytosol. diphosphate:D-fructose-6-phosphate 1-phosphotransferase (EC 2.7.1.90), encoded by NZ_CP042582_1_4424311_4423241. KEGG R00764; MetaNetX MNXR106672.
- ATP + Sedoheptulose7-phosphate -> H+ + ADP + Sedoheptulose 1,7-bisphosphate in the cytosol. ATP:Sedoheptulose 7-phosphate 1-phosphotransferase (EC 2.7.1.11), encoded by NZ_CP042582_1_4424311_4423241. KEGG R01843; MetaNetX MNXR102510.
- ATP + D-Tagatose 6-phosphate -> H+ + ADP + D-Tagatose 1,6-biphosphate in the cytosol. ATP:D-tagatose-6-phosphate 1-phosphotransferase (EC 2.7.1.11), encoded by NZ_CP042582_1_4424311_4423241. KEGG R03236; MetaNetX MNXR102509.
- 3-Phospho-D-erythronate <-> H2O + Phosphoenol-4-deoxy-3-tetrulosonate in the cytosol. 3-Phospho-D-erythronate hydro-lyase (EC 4.2.1.11), encoded by NZ_CP042582_1_2537377_2536100 or NZ_CP042582_1_3350804_3352039. KEGG R04206; MetaNetX MNXR108733.
- PPi + 6-O-phosphonato-beta-D-fructofuranose -> Phosphate + H+ + 1,6-di-O-phosphonato-beta-D-fructofuranose in the cytosol. diphosphate:beta-D-fructose-6-phosphate 1-phosphotransferase (EC 2.7.1.90), encoded by NZ_CP042582_1_4424311_4423241.
- ATP + 6-O-phosphonato-beta-D-fructofuranose -> H+ + ADP + 1,6-di-O-phosphonato-beta-D-fructofuranose in the cytosol. ATP:D-fructose-6-phosphate 1-phosphotransferase (EC 2.7.1.11), encoded by NZ_CP042582_1_4424311_4423241.